Organism: Setaria italica
Source: MapMan bin assignment (PLAZA 5.0)

Transsulfuration pathway (4):
Seita.9G255100, Seita.4G055800, Seita.9G388700, Seita.9G255300

L-homocysteine S-methyltransferase activities (2):
Seita.3G035500, Seita.9G151200

S-methylmethionine cycle (4):
Seita.3G070800, Seita.3G382700, Seita.5G336100, Seita.9G487400

Salvage pathway (9):
Seita.3G032300, Seita.4G008300, Seita.5G065700, Seita.7G053300, Seita.8G094900, Seita.8G121300, Seita.9G248200, Seita.9G267000, Seita.9G532000

MapMan bin: Amino acid metabolism > biosynthesis > aspartate family > aspartate-derived amino acids > methionine
Identifier: 4.1.2.2.6
Parent bin: Amino acid metabolism > biosynthesis > aspartate family > aspartate-derived amino acids
Child terms with annotated genes: Amino acid metabolism > biosynthesis > aspartate family > aspartate-derived amino acids > methionine > transsulfuration pathway (4); Amino acid metabolism > biosynthesis > aspartate family > aspartate-derived amino acids > methionine > L-homocysteine S-methyltransferase activities (2); Amino acid metabolism > biosynthesis > aspartate family > aspartate-derived amino acids > methionine > S-methylmethionine cycle (4); Amino acid metabolism > biosynthesis > aspartate family > aspartate-derived amino acids > methionine > salvage pathway (9)
